# Glycine, serine and threonine metabolism - Bradyrhizobium diazoefficiens USDA 110
KEGG pathway bja00260
Organism: Bradyrhizobium diazoefficiens USDA 110 (Prokaryotes > Bacteria > Alphaproteobacteria > Bradyrhizobium)
Projected from a reference pathway through KEGG orthologs, so not all of it need apply to this organism.
Class: Metabolism > Amino acid metabolism

Serine is derived from 3-phospho-D-glycerate, an intermediate of glycolysis, and glycine is derived from serine. Threonine is an essential amino acid, which animals cannot synthesize. In bacteria and plants, threonine is derived from aspartate.

## Threonine biosynthesis, aspartate => homoserine => threonine (module M00018, complete in this genome)
1. L-Aspartate => 4-Phospho-L-aspartate. ATP + L-Aspartate <=> ADP + 4-Phospho-L-aspartate (R00480, EC 2.7.2.4). Catalysed by aspartate kinase: lysC (blr0216).
2. 4-Phospho-L-aspartate => L-Aspartate 4-semialdehyde. L-Aspartate 4-semialdehyde + Orthophosphate + NADP+ <=> 4-Phospho-L-aspartate + NADPH + H+ (R02291, EC 1.2.1.11). Catalysed by aspartate-semialdehyde dehydrogenase: asd (blr4687), asd (bll0501).
3. L-Aspartate 4-semialdehyde <=> L-Homoserine. L-Homoserine + NAD+ <=> L-Aspartate 4-semialdehyde + NADH + H+ (R01773, EC 1.1.1.3). Catalysed by homoserine dehydrogenase: hom (blr4362). Alternatively: L-Homoserine + NADP+ <=> L-Aspartate 4-semialdehyde + NADPH + H+ (R01775, EC 1.1.1.3). Catalysed by homoserine dehydrogenase: hom.
4. L-Homoserine => O-Phospho-L-homoserine. ATP + L-Homoserine <=> ADP + O-Phospho-L-homoserine (R01771, EC 2.7.1.39). Catalysed by homoserine kinase type II: thrB (blr1315).
5. O-Phospho-L-homoserine => L-Threonine. O-Phospho-L-homoserine + H2O <=> L-Threonine + Orthophosphate (R01466, EC 4.2.3.1). Catalysed by threonine synthase: thrC (blr1181), bll7236, bll4777.

## Serine biosynthesis, glycerate-3P => serine (module M00020, complete in this genome)
1. 3-Phospho-D-glycerate <=> 3-Phosphonooxypyruvate. 3-Phospho-D-glycerate + NAD+ <=> 3-Phosphonooxypyruvate + NADH + H+ (R01513, EC 1.1.1.95). Catalysed by D-3-phosphoglycerate dehydrogenase / 2-oxoglutarate reductase: serA (bll7401), blr3173, bll7965, bll6549, blr7063, bll2918, blr4558, bll6814.
2. 3-Phosphonooxypyruvate <=> O-Phospho-L-serine. O-Phospho-L-serine + 2-Oxoglutarate <=> 3-Phosphonooxypyruvate + L-Glutamate (R04173, EC 2.6.1.52). Catalysed by phosphoserine aminotransferase: serC (bll7402).
3. O-Phospho-L-serine => L-Serine. O-Phospho-L-serine + H2O <=> L-Serine + Orthophosphate (R00582, EC 3.1.3.3). Catalysed by phosphoserine phosphatase: serB (blr6505).

## Glycine cleavage system (module M00621, complete in this genome)
1. Glycine + Lipoylprotein <=> [Protein]-S8-aminomethyldihydrolipoyllysine + CO2 (R03425, EC 1.4.4.2). Catalysed by glycine cleavage system P protein (glycine dehydrogenase): gcvP (blr5753).
2. [Protein]-S8-aminomethyldihydrolipoyllysine + Tetrahydrofolate <=> Dihydrolipoylprotein + 5,10-Methylenetetrahydrofolate + Ammonia (R04125, EC 2.1.2.10). Catalysed by glycine cleavage system T protein (aminomethyltransferase): gcvT (blr5751).
3. Dihydrolipoylprotein => Lipoylprotein. Dihydrolipoylprotein + NAD+ <=> Lipoylprotein + NADH + H+ (R03815, EC 1.8.1.4). Catalysed by dihydrolipoyl dehydrogenase: lpdA (bll0449), bll4778, lpd (blr3722), lpdA (blr6334).
4. From the substrate of step 2: Glycine + Tetrahydrofolate => Ammonia + 5,10-Methylenetetrahydrofolate. Glycine + Tetrahydrofolate + NAD+ <=> 5,10-Methylenetetrahydrofolate + Ammonia + CO2 + NADH + H+ (R01221, EC 1.4.1.27). Catalysed by glycine cleavage system P protein (glycine dehydrogenase): gcvP; dihydrolipoyl dehydrogenase: lpdA, bll4778, lpd; glycine cleavage system T protein (aminomethyltransferase): gcvT; glycine cleavage system H protein: gcvH (blr5752).

## Further reactions
- N(gamma)-Acetyldiaminobutyrate => Ectoine. N(gamma)-Acetyldiaminobutyrate <=> H2O + Ectoine (R06979, EC 4.2.1.108). Catalysed by L-ectoine synthase: ectC (blr2106).
- Glycine <=> L-Serine. 5,10-Methylenetetrahydrofolate + Glycine + H2O <=> Tetrahydrofolate + L-Serine (R00945, EC 2.1.2.1). Catalysed by glycine hydroxymethyltransferase: glyA (bll5033), glyA (bll5912).
- L-Serine => Pyruvate. L-Serine <=> Pyruvate + Ammonia (R00220, EC 4.3.1.19). Catalysed by threonine dehydratase: ilvA (bll5902), bll4731, bll1413, bll6502.
- L-Threonine <=> Glycine. L-Threonine <=> Glycine + Acetaldehyde (R00751, EC 4.1.2.48). Catalysed by threonine aldolase: bll4016, blr5707.
- Aminoacetone => Methylglyoxal. Aminoacetone + H2O + Oxygen <=> Methylglyoxal + Ammonia + Hydrogen peroxide (R02529, EC 1.4.3.4). Catalysed by monoamine oxidase: blr0541.
- Glycine <=> Glyoxylate. Glycine + 2-Oxoglutarate <=> Glyoxylate + L-Glutamate (R00372, EC 2.6.1.44). Catalysed by alanine-glyoxylate transaminase / serine-glyoxylate transaminase / serine-pyruvate transaminase: bll6037, bll6039, blr0373.
- Glycine => Guanidinoacetate. L-Arginine + Glycine <=> L-Ornithine + Guanidinoacetate (R00565, EC 2.1.4.1). Catalysed by glycine amidinotransferase: blr2071.
- Glycine => 5-Aminolevulinate. Succinyl-CoA + Glycine <=> 5-Aminolevulinate + CoA + CO2 (R00830, EC 2.3.1.37). Catalysed by 5-aminolevulinate synthase: hemA (bll1200).
- Glycine <=> L-Allothreonine. L-Allothreonine <=> Glycine + Acetaldehyde (R06171, EC 4.1.2.48). Catalysed by threonine aldolase: bll4016, blr5707.
- L-Threonine => 2-Oxobutanoate. L-Threonine <=> 2-Oxobutanoate + Ammonia (R00996, EC 4.3.1.19). Catalysed by threonine dehydratase: ilvA, bll4731, bll1413, bll6502.
- L-Serine <=> Hydroxypyruvate. L-Serine + Pyruvate <=> Hydroxypyruvate + L-Alanine (R00585, EC 2.6.1.51). Catalysed by alanine-glyoxylate transaminase / serine-glyoxylate transaminase / serine-pyruvate transaminase: bll6037, bll6039, blr0373.
- L-Serine <=> Glycine. L-Serine + Glyoxylate <=> Hydroxypyruvate + Glycine (R00588, EC 2.6.1.45). Catalysed by alanine-glyoxylate transaminase / serine-glyoxylate transaminase / serine-pyruvate transaminase: bll6037, bll6039, blr0373.
- D-Serine <=> Pyruvate. D-Serine <=> Pyruvate + Ammonia (R00221, EC 4.3.1.18). Catalysed by D-serine dehydratase: dsd (bll3981).
- L-Serine => Phosphatidylserine. CDP-diacylglycerol + L-Serine <=> CMP + Phosphatidylserine (R01800, EC 2.7.8.8). Catalysed by CDP-diacylglycerol---serine O-phosphatidyltransferase: pssA (blr3797).
- L-Serine => L-Tryptophan. L-Serine + Indoleglycerol phosphate <=> L-Tryptophan + D-Glyceraldehyde 3-phosphate + H2O (R02722, EC 4.2.1.20). Catalysed by tryptophan synthase alpha chain: trpA (blr0746); tryptophan synthase beta chain: trpB (blr0745).
- D-Glycerate <=> Hydroxypyruvate. D-Glycerate + NAD+ <=> Hydroxypyruvate + NADH + H+ (R01388, EC 1.1.1.81). Catalysed by glyoxylate/hydroxypyruvate reductase: bll6710, blr7172.
- D-Glycerate <=> Hydroxypyruvate. D-Glycerate + NADP+ <=> Hydroxypyruvate + NADPH + H+ (R01392, EC 1.1.1.79, 1.1.1.81). Catalysed by glyoxylate/hydroxypyruvate reductase: bll6710, blr7172.
- D-Glycerate => 2-Phospho-D-glycerate. D-Glycerate + ATP <=> 2-Phospho-D-glycerate + ADP (R08572, EC 2.7.1.165). Catalysed by glycerate 2-kinase: blr7830.
- 2-Phospho-D-glycerate <=> 3-Phospho-D-glycerate (R01518, EC 5.4.2.11). Catalysed by 2,3-bisphosphoglycerate-dependent phosphoglycerate mutase: blr0686.

## Modules complete in this genome
- Serine biosynthesis, glycerate-3P => serine (M00020)
- Threonine biosynthesis, aspartate => homoserine => threonine (M00018)
- Glycine cleavage system (M00621)
